# Protein homeostasis > ubiquitin-proteasome system > 26S proteasome > 20S core particle > assembly > assembly factor (PA200)

Organism: Solanum lycopersicum
Source: MapMan bin assignment (MapMan store resource 539)

Genes assigned to this bin (1):
- LOC101266536 (proteasome activator subunit 4)

Identifier: 19.2.5.1.3.4
Parent bin: Protein homeostasis > ubiquitin-proteasome system > 26S proteasome > 20S core particle > assembly
